Lipoprotein biosynthesis (N-acyl transfer) in Aquabacterium lacunae

Class: Protein modification. Proteins placed by automatic annotation (unreviewed entries).

Member: apolipoprotein N-acyltransferase (EC 2.3.1.269). Genes: lnt (EYS42_04645, A0A4Q9H5A0), lnt (EYS42_07070, A0A4Q9H5R5)
  N-terminal S-1,2-diacyl-sn-glyceryl-L-cysteinyl-[lipoprotein] + a glycerophospholipid = N-acyl-S-1,2-diacyl-sn-glyceryl-L-cysteinyl-[lipoprotein] + a 2-acyl-sn-glycero-3-phospholipid + H(+) [RHEA:48228]
